Pathway: Biosynthesis of unsaturated fatty acids - Pantoea alhagi
KEGG pathway palh01040
Organism: Pantoea alhagi (Prokaryotes > Bacteria > Enterobacteria > Pantoea)
Genes are placed on KEGG's reference pathway by orthology. The organism may not use every step.
Class: Metabolism > Lipid metabolism

[Reactions]
Palmitoyl-CoA => Hexadecanoic acid. Palmitoyl-CoA + H2O <=> CoA + Hexadecanoic acid (R01274, EC 3.1.2.2, 3.1.2.20, 3.1.2.-). Catalysed by acyl-CoA thioesterase I: B1H58_01615; acyl-CoA thioesterase II: B1H58_01790; acyl-CoA thioesterase: B1H58_16810.
